Organism: Thelazia callipaeda. Proteins placed by automatic annotation (unreviewed entries).

Sub-pathway: L-glutamate 5-semialdehyde from L-ornithine
Step 1 of 1: ornithine aminotransferase (EC 2.6.1.13). Genes: TCLT_LOCUS2526 (A0A0N5CQM5)
  a 2-oxocarboxylate + L-ornithine = L-glutamate 5-semialdehyde + an L-alpha-amino acid [RHEA:13877]

Sub-pathway: L-proline from L-glutamate 5-semialdehyde
Step 1 of 1: pyrroline-5-carboxylate reductase (EC 1.5.1.2). Genes: TCLT_LOCUS1245 (A0A0N5CM72)
  L-proline + NADP(+) = (S)-1-pyrroline-5-carboxylate + NADPH + 2 H(+) [RHEA:14109]

Pathway: L-proline biosynthesis (amino-acid biosynthesis) in Thelazia callipaeda.
